Carotenoid biosynthesis in Methylobacillus flagellatus KT
Subsystem of KBase model GCF_000013705.1, a genome-scale metabolic model of Methylobacillus flagellatus KT. It holds 3 reactions and 1 gene.
The model file names no subsystems; reactions are grouped by the subsystem or pathway that their identifiers have in BiGG, VMH, KEGG or MetaCyc, so a group may be only a fragment of its pathway.

1. Geranylgeranyl-diphosphate:geranylgeranyl-diphosphate geranylgeranyltransferase, EC 2.5.1.32, 2.5.1.99
   2 Geranylgeranyl diphosphate → PPi + H+ + Prephytoene diphosphate  (cytosol)
   Genes: MFLA_RS07540

2. prephytoene diphosphate:geranylgeranyl-diphosphate geranylgeranyltransferase, EC 2.5.1.32
   Prephytoene diphosphate → PPi + H+ + 15-cis-Phytoene  (cytosol)
   Genes: MFLA_RS07540

3. prephytoene diphosphate:geranylgeranyl-diphosphate geranylgeranyltransferase, EC 2.5.1.32
   Prephytoene diphosphate → PPi + H+ + Phytoene  (cytosol)
   Genes: MFLA_RS07540